DUMP biosynthesis in Breoghania corrubedonensis

Class: Pyrimidine metabolism. Proteins placed by automatic annotation (unreviewed entries).

Sub-pathway: dUMP from dCTP (dUTP route)
Step 2 of 2: dUTP diphosphatase (EC 3.6.1.23). Genes: dut (C8N35_1011279, A0A2T5VHN1)
  dUTP + H2O = dUMP + diphosphate + H(+) [RHEA:10248]
